Organism: Homo sapiens

Components:
- GAPDHS (Glyceraldehyde-3-phosphate dehydrogenase, testis-specific, UniProt O14556)
- RAD23A (Lysine-specific demethylase RAD23A, UniProt P54725)
- RAD23B (Lysine-specific demethylase RAD23B, UniProt P54727)
- RAPSN (43 kDa receptor-associated protein of the synapse, UniProt Q13702)
- PCDHGC3 (Protocadherin gamma-C3, UniProt Q9UN70)

hu.MAP: huMAP3_14285.1
Evidence: machine learning method evidence used in automatic assertion (ECO:0008004)

Complex: Predicted complex GAPDHS-PCDHGC3-RAD23A-RAD23B and others
Complex Portal accession: CPX-15860